# Glutathione metabolism - Loktanella salsilacus
KEGG pathway lsal00480
Organism: Loktanella salsilacus (Prokaryotes > Bacteria > Alphaproteobacteria > Loktanella)
Genes are placed on KEGG's reference pathway by orthology. The organism may not use every step.
Class: Metabolism > Metabolism of other amino acids

Glutathione biosynthesis, glutamate => glutathione (module M00118, complete in this genome)
(1) L-Glutamate => gamma-L-Glutamyl-L-cysteine. ATP + L-Glutamate + L-Cysteine <=> ADP + Orthophosphate + gamma-L-Glutamyl-L-cysteine (R00894, EC 6.3.2.2). Catalysed by glutamate---cysteine ligase: KBK07_11640.
(2) gamma-L-Glutamyl-L-cysteine => Glutathione. ATP + gamma-L-Glutamyl-L-cysteine + Glycine <=> ADP + Orthophosphate + Glutathione (R00497, EC 6.3.2.3). Catalysed by glutathione synthase: gshB (KBK07_01610).

Further reactions
  5-Oxoproline => L-Glutamate. ATP + 5-Oxoproline + 2 H2O <=> ADP + Orthophosphate + L-Glutamate (R00251, EC 3.5.2.9). Catalysed by 5-oxoprolinase (ATP-hydrolysing) subunit A: KBK07_04095, KBK07_11740.
  NADPH + Glutathione disulfide => NADP+ + Glutathione. 2 Glutathione + NADP+ <=> Glutathione disulfide + NADPH + H+ (R00115, EC 1.8.1.7). Catalysed by glutathione reductase (NADPH): KBK07_03960.
  Glutathione => Cys-Gly + L-Glutamate. Glutathione + H2O <=> Cys-Gly + L-Glutamate (R00494, EC 3.4.19.13). Catalysed by gamma-glutamyltranspeptidase / glutathione hydrolase: KBK07_15615, KBK07_18340.
  Cys-Gly => Glycine + L-Cysteine. Cys-Gly + H2O <=> L-Cysteine + Glycine (R00899, EC 3.4.11.1, 3.4.11.2). Catalysed by leucyl aminopeptidase: KBK07_07340, KBK07_11855; aminopeptidase N: pepN (KBK07_04955).
  Glutathione + L-Amino acid => (5-L-Glutamyl)-L-amino acid + Cys-Gly. Glutathione + L-Amino acid <=> Cys-Gly + (5-L-Glutamyl)-L-amino acid (R01262, EC 2.3.2.2). Catalysed by gamma-glutamyltranspeptidase / glutathione hydrolase: KBK07_15615, KBK07_18340.
  RX + Glutathione => R-S-Glutathione. RX + Glutathione <=> Halide + R-S-Glutathione (R03522, EC 2.5.1.18). Catalysed by glutathione S-transferase: KBK07_00190, KBK07_00205, KBK07_01855, KBK07_03925, KBK07_10650, KBK07_14855, KBK07_18545.
  R-S-Glutathione => R-S-Cysteinylglycine + L-Glutamate. R-S-Glutathione + H2O <=> R-S-Cysteinylglycine + L-Glutamate (R03916, EC 2.3.2.2). Catalysed by gamma-glutamyltranspeptidase / glutathione hydrolase: KBK07_15615, KBK07_18340.
  R-S-Cysteinylglycine => S-Substituted L-cysteine + Glycine. R-S-Cysteinylglycine + H2O <=> S-Substituted L-cysteine + Glycine (R04951, EC 3.4.11.1, 3.4.11.2). Catalysed by leucyl aminopeptidase: KBK07_07340, KBK07_11855; aminopeptidase N: pepN.
  Glutathione <=> Cys-Gly + 5-Oxoproline (R11861, EC 4.3.2.7). Catalysed by glutathione-specific gamma-glutamylcyclotransferase: KBK07_01620.
  Glutathione => Glutathione disulfide. 2 Glutathione + ROOH <=> Glutathione disulfide + H2O + ROH (R12578, EC 1.11.1.27). Catalysed by glutaredoxin/glutathione-dependent peroxiredoxin: KBK07_11975.
  NADP+ => NADPH. Isocitrate + NADP+ <=> 2-Oxoglutarate + CO2 + NADPH + H+ (R00267, EC 1.1.1.42). Catalysed by isocitrate dehydrogenase: KBK07_06355.
  NADP+ => NADPH. 6-Phospho-D-gluconate + NADP+ <=> D-Ribulose 5-phosphate + CO2 + NADPH + H+ (R01528, EC 1.1.1.44). Catalysed by 6-phosphogluconate dehydrogenase: gndA (KBK07_07800).
  NADP+ => NADPH. beta-D-Glucose 6-phosphate + NADP+ <=> D-Glucono-1,5-lactone 6-phosphate + NADPH + H+ (R02736, EC 1.1.1.363, 1.1.1.49). Catalysed by glucose-6-phosphate 1-dehydrogenase: zwf (KBK07_06575).
  L-Ornithine => Putrescine. L-Ornithine <=> Putrescine + CO2 (R00670, EC 4.1.1.17). Catalysed by ornithine decarboxylase: KBK07_09140.

Modules complete in this genome
  Glutathione biosynthesis, glutamate => glutathione (M00118)
